DTDP-L-rhamnose biosynthesis in Cytobacillus firmus

Class: Carbohydrate biosynthesis. Proteins placed by automatic annotation (unreviewed entries).

Other members. Genes: DFO70_10946 (A0A366JSC0)
